(R,R)-butane-2,3-diol biosynthesis in Mucilaginibacter gilvus

Class: Polyol metabolism. Proteins placed by automatic annotation (unreviewed entries).

Sub-pathway: (R,R)-butane-2,3-diol from pyruvate
Step 2 of 3: acetolactate decarboxylase (EC 4.1.1.5). Genes: budA (EPL05_09410, A0A3S3Z6D7)
  (2S)-2-acetolactate + H(+) = (R)-acetoin + CO2 [RHEA:21580]
